A KEGG organism pathway
Organism: Geobacillus subterraneus (Prokaryotes > Bacteria > Bacilli > Geobacillus)
Genes are placed on KEGG's reference pathway by orthology. The organism may not use every step.

Reaction sequence 1
(1) GTP => 2,5-Diamino-6-(5-phospho-D-ribosylamino)pyrimidin-4(3H)-one. GTP + 4 H2O <=> Formate + 2,5-Diamino-6-(5-phospho-D-ribosylamino)pyrimidin-4(3H)-one + 2 Orthophosphate (R00425, EC 3.5.4.25). Catalysed by 3,4-dihydroxy 2-butanone 4-phosphate synthase / GTP cyclohydrolase II: GS3922_04605.
(2) 2,5-Diamino-6-(5-phospho-D-ribosylamino)pyrimidin-4(3H)-one => 5-Amino-6-(5'-phosphoribosylamino)uracil. 2,5-Diamino-6-(5-phospho-D-ribosylamino)pyrimidin-4(3H)-one + H2O <=> 5-Amino-6-(5'-phosphoribosylamino)uracil + Ammonia (R03459, EC 3.5.4.26). Catalysed by diaminohydroxyphosphoribosylaminopyrimidine deaminase / 5-amino-6-(5-phosphoribosylamino)uracil reductase: GS3922_04595.
(3) 5-Amino-6-(5'-phosphoribosylamino)uracil => 5-Amino-6-(5'-phospho-D-ribitylamino)uracil. 5-Amino-6-(5'-phospho-D-ribitylamino)uracil + NADP+ <=> 5-Amino-6-(5'-phosphoribosylamino)uracil + NADPH + H+ (R03458, EC 1.1.1.193). Catalysed by diaminohydroxyphosphoribosylaminopyrimidine deaminase / 5-amino-6-(5-phosphoribosylamino)uracil reductase: GS3922_04595.
(4) 5-Amino-6-(5'-phospho-D-ribitylamino)uracil => 5-Amino-6-(1-D-ribitylamino)uracil. 5-Amino-6-(5'-phospho-D-ribitylamino)uracil + H2O <=> 5-Amino-6-(1-D-ribitylamino)uracil + Orthophosphate (R07280, EC 3.1.3.104). Catalysed by 5-amino-6-(5-phospho-D-ribitylamino)uracil phosphatase: GS3922_12270.
(5) New starting compound: D-Ribulose 5-phosphate => L-3,4-Dihydroxybutan-2-one 4-phosphate. D-Ribulose 5-phosphate <=> L-3,4-Dihydroxybutan-2-one 4-phosphate + Formate (R07281, EC 4.1.99.12). Catalysed by 3,4-dihydroxy 2-butanone 4-phosphate synthase / GTP cyclohydrolase II: GS3922_04605.
(6) 5-Amino-6-(1-D-ribitylamino)uracil + L-3,4-Dihydroxybutan-2-one 4-phosphate => 6,7-Dimethyl-8-(D-ribityl)lumazine. 5-Amino-6-(1-D-ribitylamino)uracil + L-3,4-Dihydroxybutan-2-one 4-phosphate <=> 6,7-Dimethyl-8-(D-ribityl)lumazine + 2 H2O + Orthophosphate (R04457, EC 2.5.1.78). Catalysed by 6,7-dimethyl-8-ribityllumazine synthase: ribH (GS3922_04610).
(7) 6,7-Dimethyl-8-(D-ribityl)lumazine => Riboflavin. 2 6,7-Dimethyl-8-(D-ribityl)lumazine <=> Riboflavin + 5-Amino-6-(1-D-ribitylamino)uracil (R00066, EC 2.5.1.9). Catalysed by riboflavin synthase: GS3922_04600.
(8) Riboflavin => FMN. ATP + Riboflavin <=> ADP + FMN (R00549, EC 2.7.1.26). Catalysed by riboflavin kinase / FMN adenylyltransferase: GS3922_10185.
(9) FMN => FAD. ATP + FMN <=> Diphosphate + FAD (R00161, EC 2.7.7.2). Catalysed by riboflavin kinase / FMN adenylyltransferase: GS3922_10185.

Further reactions
FMN => Reduced FMN. Reduced FMN + NADP+ <=> FMN + NADPH + H+ (R05706, EC 1.5.1.38). Catalysed by FMN reductase (NADPH): GS3922_08330.
Dimethylallyl diphosphate => Dimethylallyl phosphate. Dimethylallyl diphosphate + H2O <=> Dimethylallyl phosphate + Orthophosphate (R12896, EC 3.6.1.-). Catalysed by ADP-ribose diphosphatase: GS3922_04470.
Prenol => Dimethylallyl phosphate. Prenol + ATP <=> Dimethylallyl phosphate + ADP (R12897, EC 2.7.1.-). Catalysed by hydroxyethylthiazole kinase: GS3922_09015.

The pathway described above: Riboflavin metabolism - Geobacillus subterraneus
KEGG pathway gsr00740
Class: Metabolism > Metabolism of cofactors and vitamins

Modules complete in this genome
Riboflavin biosynthesis, plants and bacteria, GTP => riboflavin/FMN/FAD (M00125)
